Pathway: Acarbose and validamycin biosynthesis - Acidithiobacillus thiooxidans
KEGG pathway atx00525
Organism: Acidithiobacillus thiooxidans (Prokaryotes > Bacteria > other Pseudomonadota > Acidithiobacillus)
Genes are placed on KEGG's reference pathway by orthology. The organism may not use every step.
Class: Metabolism > Biosynthesis of other secondary metabolites

Reactions:
D-Glucose 1-phosphate => dTDP-glucose. dTTP + D-Glucose 1-phosphate <=> Diphosphate + dTDP-glucose (R02328, EC 2.7.7.24). Catalysed by glucose-1-phosphate thymidylyltransferase: rmlA (GCD22_00537).
dTDP-glucose => dTDP-4-oxo-6-deoxy-D-glucose. dTDP-glucose <=> dTDP-4-oxo-6-deoxy-D-glucose + H2O (R06513, EC 4.2.1.46). Catalysed by dTDP-glucose 4,6-dehydratase: rmlB (GCD22_00532), GCD22_02995.

Compounds on the reference map, across all species:
D-Glucose 1-phosphate; dTDP-glucose; dTDP-4-amino-4,6-dideoxy-D-glucose; Acarbose; dTDP-4-oxo-6-deoxy-D-glucose; Validamycin A; 2-epi-5-epi-Valiolone; 2-epi-5-epi-Valiolone 7-phosphate; 5-epi-Valiolone 7-phosphate; 5-epi-Valiolone; 2-Keto-5-epi-valiolone; Valienone; Valienone 7-phosphate; Salbostatin; Cetoniacytone A; Validoxylamine A; alpha-D-Sedoheptulopyranose 7-phosphate; Acarbose 7IV-phosphate; 5-epi-Valiolol 7-phosphate; 1-epi-Valienol 7-phosphate; 1,7-Diphospho-1-epi-valienol; NDP-1-epi-valienol 7-phosphate; dTDP-acarviose-7-phosphate; 1-epi-Valienol 1-phosphate; NDP-1-epi-valienol; Salbostatin 6'-phosphate; Validamine 7-phosphate; Validone 7-phosphate; Validoxylamine A 7'-phosphate; 2-Amino-5-epi-valiolone; 2-Aminovalienone; Cetoniacytone B; Validamycin B; Valienol 1-phosphate; GDP-valienol; Valienol 7-phosphate

Related pathways:
Pentose phosphate pathway; Amino sugar and nucleotide sugar metabolism
